One subsystem of EMBL GEMs Saccharopolyspora rectivirgula DSM 43747, a genome-scale metabolic model of Saccharopolyspora rectivirgula DSM 43747: 20 reactions and 22 genes.
The model file names no subsystems; reactions are grouped by the subsystem or pathway that their identifiers have in BiGG, VMH, KEGG or MetaCyc, so a group may be only a fragment of its pathway.

1. Alcohol dehydrogenase (ethanol, NADP), EC 1.1.1.1, 1.1.1.184, 1.1.1.2
   Ethanol + NADP+ <=> Acetaldehyde + H+ + NADPH  (cytosol)
   Genes: WP_029721305.1

2. Enolase, EC 4.2.1.11
   D-Glycerate 2-phosphate <=> H2O + Phosphoenolpyruvate  (cytosol)
   Genes: WP_029721766.1

3. Pyruvate kinase, EC 2.7.1.40
   ADP + H+ + Phosphoenolpyruvate => ATP + Pyruvate  (cytosol)
   Genes: WP_029719440.1

4. L-lactate dehydrogenase, EC 1.1.1.27
   L-Lactate + NAD+ <=> H+ + NADH + Pyruvate  (cytosol)
   Genes: WP_029721338.1

5. Pyruvate dehydrogenase, EC 2.3.1.12
   CoA + NAD+ + Pyruvate => Acetyl-CoA + CO2 + NADH  (cytosol)
   Genes: WP_029719413.1 and WP_029720177.1 and WP_029721420.1

6. Phosphoenolpyruvate synthase, EC 2.7.9.2
   ATP + H2O + Pyruvate => AMP + 2 H+ + Phosphoenolpyruvate + Phosphate  (cytosol)
   Genes: WP_037331277.1

7. Fructose-bisphosphate aldolase, EC 4.1.2.13
   D-Fructose 1,6-bisphosphate <=> Dihydroxyacetone phosphate + Glyceraldehyde 3-phosphate  (cytosol)
   Genes: WP_029721636.1

8. Triose-phosphate isomerase, EC 5.3.1.1
   Dihydroxyacetone phosphate <=> Glyceraldehyde 3-phosphate  (cytosol)
   Genes: WP_029721047.1

9. Glyceraldehyde-3-phosphate dehydrogenase, EC 1.2.1.59
   Glyceraldehyde 3-phosphate + NAD+ + Phosphate <=> 3-Phospho-D-glyceroyl phosphate + H+ + NADH  (cytosol)
   Genes: WP_029721045.1

10. Phosphoglycerate kinase, EC 2.7.2.3
   3-Phospho-D-glycerate + ATP <=> 3-Phospho-D-glyceroyl phosphate + ADP  (cytosol)
   Genes: WP_029721046.1

11. Fructose-bisphosphatase, EC 3.1.3.11
   D-Fructose 1,6-bisphosphate + H2O => D-Fructose 6-phosphate + Phosphate  (cytosol)
   Genes: WP_029720570.1 or WP_029721701.1

12. Glucose 6 phosphate isomerase, EC 5.3.1.9
   Beta D glucose 6 phosphate <=> D-Fructose 6-phosphate  (cytosol)
   Genes: WP_029721056.1

13. Glucose-6-phosphate isomerase, EC 5.3.1.9
   D-Glucose 6-phosphate <=> D-Fructose 6-phosphate  (cytosol)
   Genes: WP_029721056.1

14. Glycine-cleavage complex, EC 1.8.1.4
   NAD+ + Dihydrolipolprotein => H+ + NADH + Lipoylprotein  (cytosol)
   Genes: WP_029719413.1

15. Hexokinase (D-glucose:ATP), EC 2.7.1.2
   ATP + D-Glucose => ADP + D-Glucose 6-phosphate + H+  (cytosol)
   Genes: WP_029719585.1

16. PEPCK re, EC 4.1.1.32
   GTP + Oxaloacetate => CO2 + GDP + Phosphoenolpyruvate  (cytosol)
   Genes: WP_029721140.1

17. Phosphoglycerate mutase, EC 5.4.2.12
   D-Glycerate 2-phosphate <=> 3-Phospho-D-glycerate  (cytosol)
   Genes: WP_029719207.1 or WP_029720241.1 or WP_029720604.1

18. Glycogen phosphorylase
   Glycogen + Phosphate => D-Glucose 1-phosphate  (cytosol)
   Genes: WP_029720873.1

19. Glucose-1-phosphate adenylyltransferase, EC 2.7.7.27
   ATP + D-Glucose 1-phosphate + H+ => ADPglucose + Diphosphate  (cytosol)
   Genes: WP_051388111.1

20. Glycogen synthase (ADPGlc), EC 2.4.1.21
   ADPglucose => ADP + Glycogen + H+  (cytosol)

Genes: WP_029721305.1, WP_029721766.1, WP_029721636.1, WP_029720570.1, WP_029721701.1, WP_029721056.1, WP_029721045.1, WP_029719413.1, WP_029720873.1, WP_051388111.1, WP_029719585.1, WP_029721338.1, WP_029720177.1, WP_029721420.1, WP_029721140.1, WP_029721046.1, WP_029719207.1, WP_029720241.1, WP_029720604.1, WP_037331277.1, WP_029719440.1, WP_029721047.1

Subsystem: Glycolysis / Gluconeogenesis